Organism: Aquilegia oxysepala
Source: MapMan bin assignment (PLAZA 5.0)

Genes assigned to this bin (1):
- Aqoxy2G03324

MapMan bin: Protein biosynthesis > ribosome biogenesis > small ribosomal subunit (SSU) > SSU processome > pre-40S ribosomal subunit nuclear assembly > assembly factor (UTP11)
Identifier: 17.1.3.2.1.12
Parent bin: Protein biosynthesis > ribosome biogenesis > small ribosomal subunit (SSU) > SSU processome > pre-40S ribosomal subunit nuclear assembly
